Isopentenyl diphosphate biosynthesis via mevalonate pathway in Liquorilactobacillus oeni DSM 19972

Class: Isoprenoid biosynthesis. Proteins placed by automatic annotation (unreviewed entries).

Other members. Genes: FD46_GL001342 (A0A0R1M7V1), FD46_GL001340 (A0A0R1M7X2)
